Urate degradation in Plenodomus lingam JN3

Class: Purine metabolism. Proteins placed by automatic annotation (unreviewed entries).

Sub-pathway: (S)-allantoin from urate
Step 1 of 3: factor independent urate hydroxylase (EC 1.7.3.3). Genes: LEMA_P075630.1 (E5A8M9)
  urate + O2 + H2O = 5-hydroxyisourate + H2O2 [RHEA:21368]
